Organism: Ceratophyllum demersum
Source: MapMan bin assignment (PLAZA 5.0)

Genes assigned to this bin (5):
CDE06G0207, CDE08G0685, CDE04G0612, CDE06G2257, CDE08G0454

MapMan bin: Carbohydrate metabolism > fermentation > acetic acid biosynthesis > alcohol dehydrogenase (ADH)
Identifier: 3.11.1.2
Parent bin: Carbohydrate metabolism > fermentation > acetic acid biosynthesis
